MapMan bin: Lipid metabolism > lipid droplet-associated activities
Species: Micromonas commoda
Database: MapMan bin assignment (PLAZA 5.0)
Identifier: 5.9
Parent bin: Lipid metabolism
Child terms with annotated genes: Lipid metabolism > lipid droplet-associated activities > lipid droplet biogenesis factor (SEIPIN) (1); Lipid metabolism > lipid droplet-associated activities > associated factor (LDAP) (1)

Lipid metabolism > lipid droplet-associated activities > lipid droplet biogenesis factor (SEIPIN) (1):
- MCO10G299

Lipid metabolism > lipid droplet-associated activities > associated factor (LDAP) (1):
MCO04G030
